MapMan bin: RNA processing > organelle machinery > ribonuclease activities > endoribonuclease (MNU)
Species: Lotus japonicus
Database: MapMan bin assignment (PLAZA 5.0)
Identifier: 16.11.1.7
Parent bin: RNA processing > organelle machinery > ribonuclease activities

Genes assigned to this bin (1):
- Lj1g0022256
